Transport, extracellular in Amycolatopsis rubida DSM 44637
Subsystem of EMBL GEMs Amycolatopsis rubida DSM 44637, a genome-scale metabolic model of Amycolatopsis rubida DSM 44637. It holds 39 reactions and 28 genes.
The model file names no subsystems; reactions are grouped by the subsystem or pathway that their identifiers have in BiGG, VMH, KEGG or MetaCyc, so a group may be only a fragment of its pathway.

reaction | equation | compartment | EC | gene rule | PMID
4 aminobutyrate reversible transport in via proton symport | 4-Aminobutanoate [extracellular space] + H+ [extracellular space] <-> 4-Aminobutanoate [cytosol] + H+ [cytosol] | several | - | WP_067593388.1 or WP_093574518.1 | -
Acetaldehyde reversible transport | Acetaldehyde [extracellular space] <-> Acetaldehyde [cytosol] | several | - | none (spontaneous) | -
2 oxoglutarate reversible transport via symport | 2-Oxoglutarate [extracellular space] + H+ [extracellular space] <-> 2-Oxoglutarate [cytosol] + H+ [cytosol] | several | - | WP_067586211.1 or WP_093572781.1 | -
L arganine reversible transport via proton symport | L-Arginine [extracellular space] + H+ [extracellular space] -> L-Arginine [cytosol] + H+ [cytosol] | several | - | WP_067586262.1 | -
ARGtiDF | L-Arginine [extracellular space] <-> L-Arginine [cytosol] | several | - | WP_093576330.1 | -
Benzoate transport (diffusion) | Benzoate [extracellular space] <-> Benzoate [cytosol] | several | - | none (spontaneous) | -
CO2 transporter via diffusion | CO2 [extracellular space] <-> CO2 [cytosol] | several | - | none (spontaneous) | -
CO transporter via diffusion | Carbon monoxide [cytosol] <-> Carbon monoxide [extracellular space] | several | - | - | -
Deoxyadenosine transport in via proton symport | Deoxyadenosine [extracellular space] + H+ [extracellular space] -> Deoxyadenosine [cytosol] + H+ [cytosol] | several | - | WP_067576526.1 | -
Deoxyribose transport via ABC system | ATP [cytosol] + H2O [cytosol] + Deoxyribose [extracellular space] -> ADP [cytosol] + H+ [cytosol] + Phosphate [cytosol] + Deoxyribose [cytosol] | several | - | - | -
L-fucose transport via proton symport | L-Fucose [extracellular space] + H+ [extracellular space] <-> L-Fucose [cytosol] + H+ [cytosol] | several | - | - | -
D-glucose transport in via proton symport | D-Glucose [extracellular space] + H+ [extracellular space] -> D-Glucose [cytosol] + H+ [cytosol] | several | - | WP_067584712.1 | -
Glycerol transport via channel | Glycerol [cytosol] <-> Glycerol [extracellular space] | several | - | WP_067589998.1 | -
Glycine reversible transport via proton symport | Glycine [extracellular space] + H+ [extracellular space] <-> Glycine [cytosol] + H+ [cytosol] | several | - | WP_093575358.1 | -
Guanosine transport in via proton symport | Guanosine [extracellular space] + H+ [extracellular space] -> Guanosine [cytosol] + H+ [cytosol] | several | - | WP_067576526.1 | -
Glutathione transport | Reduced glutathione [extracellular space] -> Reduced glutathione [cytosol] | several | - | - | -
Guanine reversible transport via proton symport | Guanine [extracellular space] + H+ [extracellular space] -> Guanine [cytosol] + H+ [cytosol] | several | - | WP_093572669.1 or WP_093572995.1 | -
H2O transport via diffusion | H2O [extracellular space] <-> H2O [cytosol] | several | - | none (spontaneous) | -
H2St | Hydrogen sulfide [extracellular space] <-> Hydrogen sulfide [cytosol] | several | - | none (spontaneous) | -
Hypoxanthine reversible transport via proton symport | H+ [extracellular space] + Hypoxanthine [extracellular space] -> H+ [cytosol] + Hypoxanthine [cytosol] | several | - | WP_093572669.1 or WP_093572995.1 | -
L-idonate transport via proton symport, reversible | H+ [extracellular space] + L-Idonate [extracellular space] <-> H+ [cytosol] + L-Idonate [cytosol] | several | 3.6.3 | WP_093576434.1 | -
Potassium reversible transport  via proton symport | H+ [extracellular space] + Potassium [extracellular space] -> H+ [cytosol] + Potassium [cytosol] | several | - | WP_093575045.1 | -
L lactate reversible transport via proton symport | H+ [extracellular space] + L-Lactate [extracellular space] <-> H+ [cytosol] + L-Lactate [cytosol] | several | - | WP_093577380.1 | -
LYStiDF | L-Lysine [extracellular space] <-> L-Lysine [cytosol] | several | - | WP_093576330.1 | -
Melibiose transport in via symport | H+ [extracellular space] + Melibiose [extracellular space] -> H+ [cytosol] + Melibiose [cytosol] | several | - | - | -
Sodium proton antiporter  HNA is 11 | Sodium [cytosol] + H+ [extracellular space] -> H+ [cytosol] + Sodium [extracellular space] | several | - | WP_067582831.1 or WP_093576131.1 or WP_093576454.1 | -
Ammonia reversible transport | Ammonium [extracellular space] <-> Ammonium [cytosol] | several | - | WP_093577222.1 (can also be spontaneous) | -
NO transport (diffusion) | Nitric oxide [extracellular space] <-> Nitric oxide [cytosol] | several | - | - | -
O2 transport  diffusion | O2 [extracellular space] <-> O2 [cytosol] | several | - | none (spontaneous) | -
Phosphate reversible transport via symport | H+ [extracellular space] + Phosphate [extracellular space] <-> H+ [cytosol] + Phosphate [cytosol] | several | - | WP_067584300.1 | -
Pantothenate reversible transport via proton symport | H+ [extracellular space] + (R)-Pantothenate [extracellular space] <-> H+ [cytosol] + (R)-Pantothenate [cytosol] | several | - | WP_093574007.1 | -
L proline reversible transport via proton symport | H+ [extracellular space] + L-Proline [extracellular space] <-> H+ [cytosol] + L-Proline [cytosol] | several | - | WP_067587974.1 or WP_093572336.1 or WP_093574394.1 or WP_093575358.1 | -
Pyruvate transport in via proton symport | H+ [extracellular space] + Pyruvate [extracellular space] <-> H+ [cytosol] + Pyruvate [cytosol] | several | - | WP_093577380.1 | -
Spermidine transport out via proton antiport | Spermidine [cytosol] + H+ [extracellular space] -> H+ [cytosol] + Spermidine [extracellular space] | several | - | WP_093573602.1 | -
Succinate transport via proton symport | H+ [extracellular space] + Succinate [extracellular space] <-> H+ [cytosol] + Succinate [cytosol] | several | - | WP_093576429.1 | -
Urea transport via facilitate diffusion | Urea [extracellular space] <-> Urea [cytosol] | several | - | WP_093576099.1 | -
Xanthosine transport in via proton symport | H+ [extracellular space] + Xanthosine [extracellular space] <-> H+ [cytosol] + Xanthosine [cytosol] | several | - | WP_067576526.1 | -
Ornithine transport via diffusion | Ornithine [extracellular space] <-> Ornithine [cytosol] | several | - | WP_093576330.1 | -
Putrescine/ornithine antiporter | Ornithine [cytosol] + Putrescine [extracellular space] <-> Putrescine [cytosol] + Ornithine [extracellular space] | several | - | WP_093574240.1 | -

Genes: WP_067593388.1, WP_093574518.1, WP_067586211.1, WP_093572781.1, WP_067586262.1, WP_093576330.1, WP_067576526.1, WP_067584712.1, WP_067589998.1, WP_093575358.1, WP_093572669.1, WP_093572995.1, WP_093576434.1, WP_093575045.1, WP_093577380.1, WP_067582831.1, WP_093576131.1, WP_093576454.1, WP_093577222.1, WP_067584300.1, WP_093574007.1, WP_067587974.1, WP_093572336.1, WP_093574394.1, WP_093574240.1, WP_093573602.1, WP_093576429.1, WP_093576099.1